Organism: Salarias fasciatus. Proteins placed by automatic annotation (unreviewed entries).

Sub-pathway: allantoate from (S)-allantoin
Step 1 of 1: allantoinase (EC 3.5.2.5). Genes: ENSSFAG00005022522.1 (A0A672IYE7)
  (S)-allantoin + H2O = allantoate + H(+) [RHEA:17029]

Pathway: (S)-allantoin degradation (nitrogen metabolism) in Salarias fasciatus.
